Monoterpene biosynthesis

Organism: Triticum spelta subsp. spelta
Source: Plant Reactome R-TSP-1119274; GO: monoterpene biosynthetic process (GO:0043693)

Inferred computationally, by protein orthology, from the curated rice pathway; names of forms and residue numbers follow that pathway's proteins.

Part of: Secondary metabolism

Steps:

Step 1. (-)-(4S)-limonene synthase (plastid)
Inputs: GPP
Outputs: (-)-limonene + PPi
Location: plastid stroma
Catalyst: (4S)-limonene synthase, (4S)-limonene synthase activity (EC 4.2.3.16)
Where:
  GPP = geranyl diphosphate
  (-)-limonene = (4S)-limonene
  (4S)-limonene synthase = any of Homologues of exostosin family protein (LOC_OS01G01780.1), Homologues of exostosin family protein (LOC_OS01G45350.1)
  Homologues of exostosin family protein (LOC_OS01G01780.1) = any of TraesTSP3D01G000200, TraesTSP3A01G001200, TraesTSP3B01G002000
  Homologues of exostosin family protein (LOC_OS01G45350.1) = any of TraesTSP3B01G286400, TraesTSP3A01G254000, TraesTSP3D01G254500

Members (6): TraesTSP3A01G001200, TraesTSP3A01G254000, TraesTSP3B01G002000, TraesTSP3B01G286400, TraesTSP3D01G000200, TraesTSP3D01G254500